Phenazine biosynthesis - Streptomyces fradiae
KEGG pathway sfb00405
Organism: Streptomyces fradiae (Prokaryotes > Bacteria > Actinomycetota > Streptomyces)
Projected from a reference pathway through KEGG orthologs, so not all of it need apply to this organism.
Only part of this genome's gene assignments is listed here.
Class: Metabolism > Biosynthesis of other secondary metabolites

Reactions
  Chorismate => 2-Amino-2-deoxyisochorismate. 2-Amino-2-deoxyisochorismate + L-Glutamate <=> Chorismate + L-Glutamine (R08956, EC 2.6.1.86). Catalysed by 2-amino-4-deoxychorismate synthase: CP974_07175, CP974_28835.
  2-Amino-2-deoxyisochorismate => (5S,6S)-6-Amino-5-hydroxycyclohexa-1,3-diene-1-carboxylate. 2-Amino-2-deoxyisochorismate + H2O <=> (5S,6S)-6-Amino-5-hydroxycyclohexa-1,3-diene-1-carboxylate + Pyruvate (R11463, EC 3.3.2.15). Catalysed by trans-2,3-dihydro-3-hydroxyanthranilic acid synthase: CP974_28840.
  Chorismate => Anthranilate. Chorismate + L-Glutamine <=> Anthranilate + Pyruvate + L-Glutamate (R00986, EC 4.1.3.27). Catalysed by anthranilate synthase component I: CP974_06780.
